Organism: Camelus dromedarius. Proteins placed by automatic annotation (unreviewed entries).

Other members. Genes: Cadr_000015762 (A0A5N4E8Y2)

Pathway: guanine degradation (purine metabolism) in Camelus dromedarius.
